Protein lipoylation via exogenous pathway in Entomoplasma ellychniae

Class: Protein modification. Proteins placed by automatic annotation (unreviewed entries).

Sub-pathway: protein N(6)-(lipoyl)lysine from lipoate
Step 1 of 2: lipoate--protein ligase (EC 6.3.1.20). Genes: lplA (EELLY_v1c05070, A0A8E2QW77)
  L-lysyl-[lipoyl-carrier protein] + (R)-lipoate + ATP = N(6)-[(R)-lipoyl]-L-lysyl-[lipoyl-carrier protein] + AMP + diphosphate + H(+) [RHEA:49288]
